Organism: Tripterygium wilfordii
Source: MapMan bin assignment (PLAZA 5.0)

Genes assigned to this bin (1):
- TWI81G0173

MapMan bin: Protein modification > lipidation > glycophosphatidylinositol (GPI) anchor addition > GPI transamidase complex > component PIG-U
Identifier: 18.3.4.2.4
Parent bin: Protein modification > lipidation > glycophosphatidylinositol (GPI) anchor addition > GPI transamidase complex
